One subsystem of EMBL GEMs Intrasporangium calvum DSM 43043, a genome-scale metabolic model of Intrasporangium calvum DSM 43043: 3 reactions and 3 genes.
The model file names no subsystems; reactions are grouped by the subsystem or pathway that their identifiers have in BiGG, VMH, KEGG or MetaCyc, so a group may be only a fragment of its pathway.

1. FMN reductase  NADPH dependent
   FMN + H+ + NADPH => NADP+ + Flavin mononucleotide reduced  (cytosol)

2. Menaquinol oxidase  71 protons
   2 H+ [cytosol] + 0.5 O2 [cytosol] + Menaquinol 7 [cytosol] => H2O [cytosol] + 2 H+ [extracellular space] + Menaquinone 7 [cytosol]
   Genes: WP_013491099.1 and WP_013491100.1

3. NADH dehydrogenase  Menaquinone 7  no proton
   H+ + NADH + Menaquinone 7 => NAD+ + Menaquinol 7  (cytosol)
   Genes: WP_013493097.1

Genes: WP_013491099.1, WP_013491100.1, WP_013493097.1

Subsystem: Membrane bioenergetics